AGORA2 Peptoniphilus obesi ph1: Glyoxylate and dicarboxylate metabolism
Organism: Peptoniphilus obesi ph1
3 reactions and 2 genes.
Reactions are grouped by the subsystem they have in other AGORA2 strains.

1. Glyoxylate Oxidase (GLXO1)
   glyoxylate + H2O + NAD+ -> 2 H+ + NADH + oxalate(2-)  (cytoplasm)
   Genes: HGPB_RS02735

2. Glycolate dehydrogenase (NAD) (GLYCLTDx), EC 1.1.1.26
   glyoxylate + H+ + NADH -> glycolate + NAD+  (cytoplasm)
   Genes: HGPB_RS07835 and HGPB_RS07835

3. Glycolate Dehydrogenase (NADP) (GLYCLTDy), EC 1.1.1.79
   glyoxylate + H+ + NADPH -> glycolate + NADP+  (cytoplasm)
   Genes: HGPB_RS07835 and HGPB_RS07835